A KEGG organism pathway
Organism: Cellulomonas chengniuliangii (Prokaryotes > Bacteria > Actinomycetota > Cellulomonas)
Genes are placed on KEGG's reference pathway by orthology. The organism may not use every step.

## Genes
NP064_01350: acyl-CoA dehydrogenase family protein [K00232; EC 1.3.3.6]
NP064_05030: AMP-binding protein [K01897; EC 6.2.1.3]
NP064_08880: AMP-dependent synthetase/ligase [K01897; EC 6.2.1.3]
NP064_09910: AMP-binding protein [K01897; EC 6.2.1.3]
NP064_10630: AMP-dependent synthetase/ligase [K01897; EC 6.2.1.3]
NP064_11230: long-chain-fatty-acid--CoA ligase [K01897; EC 6.2.1.3]
nudC (NP064_12940): NAD(+) diphosphatase [K03426; EC 3.6.1.22]
NP064_13175: NADP-dependent isocitrate dehydrogenase [K00031; EC 1.1.1.42]
NP064_09640: catalase [K03781; EC 1.11.1.6]
NP064_08930: superoxide dismutase [K04564; EC 1.15.1.1]

This pathway is Peroxisome - Cellulomonas chengniuliangii.
KEGG pathway cche04146
Class: Cellular Processes > Transport and catabolism
